# RNA biosynthesis > RNA polymerase II-dependent transcription > transcription elongation > ELONGATOR transcription elongation complex > component ELP1

Organism: Zea mays
Source: MapMan bin assignment (PLAZA 5.0)

Genes assigned to this bin (1):
- LOC100193043 (uncharacterized LOC100193043)

Identifier: 15.3.5.2.1
Parent bin: RNA biosynthesis > RNA polymerase II-dependent transcription > transcription elongation > ELONGATOR transcription elongation complex
